Geovibrio_thiophilus_DSM_11263 (FreilichLab/Supplementary_methanogenesis): Pyruvate metabolism
Organism: Geovibrio thiophilus
7 reactions and 8 genes.
The model file names no subsystems; reactions are grouped by the subsystem or pathway that their identifiers have in BiGG, VMH, KEGG or MetaCyc, so a group may be only a fragment of its pathway.

1. (S)-Malate:NADP+ oxidoreductase(oxaloacetate-decarboxylating), EC 1.1.1.40
   L-Malate + NADP => NADPH + CO2 + Pyruvate  (cytosol_0)
   Genes: fig_6666666_908551_peg_1524 or fig_6666666_908551_peg_1650

2. ATP pyruvate phosphate phosphotransferase, EC 2.7.9.1
   H+ + Phosphate + ATP + Pyruvate <=> AMP + Phosphoenolpyruvate + PPi  (cytosol_0)
   Genes: fig_6666666_908551_peg_46

3. phosphate oxaloacetate carboxy lyase adding phosphatephosphoenolpyruvate forming, EC 4.1.1.31
   2 H+ + Phosphate + Oxaloacetate <=> Phosphoenolpyruvate + H2O + CO2  (cytosol_0)
   Genes: fig_6666666_908551_peg_69

4. ATP:pyruvate,water phosphotransferase, EC 2.7.9.2
   H2O + ATP + Pyruvate => H+ + AMP + Phosphoenolpyruvate + Phosphate  (cytosol_0)
   Genes: fig_6666666_908551_peg_2366

5. Acetyl-CoA:formate C-acetyltransferase, EC 2.3.1.54
   Acetyl-CoA + Formate <=> CoA + Pyruvate  (cytosol_0)
   Genes: fig_6666666_908551_peg_1857 or fig_6666666_908551_peg_1856

6. S Lactoylglutathione methylglyoxal lyase isomerizing, EC 4.4.1.5
   (R)-S-Lactoylglutathione <=> GSH + 2-Oxopropanal  (cytosol_0)
   Genes: fig_6666666_908551_peg_678

7. Reaction Added from: gene association: original name:Acetyl phosphate phosphohydrolase added from:Deferribacter_SEED_model, EC 3.6.1.7
   Acetylphosphate + H2O => 2 H+ + Phosphate + Acetate  (cytosol_0)